L-proline degradation into L-glutamate in Streptomyces cahuitamycinicus

Class: Amino-acid degradation. Proteins placed by automatic annotation (unreviewed entries).

Sub-pathway: L-glutamate from L-proline
Step 1 of 2: proline dehydrogenase (EC 1.5.5.2). Genes: C1J00_24710 (A0A2N8TKW4)
  L-proline + a quinone = (S)-1-pyrroline-5-carboxylate + a quinol + H(+) [RHEA:23784]
Step 2 of 2: L-glutamate gamma-semialdehyde dehydrogenase (EC 1.2.1.88). Genes: pruA (C1J00_24715, A0A2N8TKR3)
  L-glutamate 5-semialdehyde + NAD(+) + H2O = L-glutamate + NADH + 2 H(+) [RHEA:30235]
